Organism: Euroglyphus maynei. Proteins placed by automatic annotation (unreviewed entries).

Other members. Genes: BLA29_000105 (A0A1Y3B6E7)

Pathway: protein lipoylation via exogenous pathway (protein modification) in Euroglyphus maynei.
